Organism: Citrus clementina
Source: MapMan bin assignment (PLAZA 5.0)

Genes assigned to this bin (1):
- LOC18052953 (actin-related protein 2)

MapMan bin: Cytoskeleton organisation > microfilament network > actin polymerisation > Arp2/3 actin polymerization initiation complex > component Arp2
Identifier: 20.2.2.1.1
Parent bin: Cytoskeleton organisation > microfilament network > actin polymerisation > Arp2/3 actin polymerization initiation complex
